GMP biosynthesis in Caldibacillus debilis GB1

Class: Purine metabolism. Proteins placed by automatic annotation (unreviewed entries).

Sub-pathway: GMP from XMP (L-Gln route)
Step 1 of 1: GMP synthase (glutamine-hydrolyzing) (EC 6.3.5.2). Genes: guaA (Cdeb_03272, A0A420VFT1)
  XMP + L-glutamine + ATP + H2O = GMP + L-glutamate + AMP + diphosphate + 2 H(+) [RHEA:11680]
